# Hippo signaling pathway - fly - Neomonachus schauinslandi (Hawaiian monk seal)
KEGG pathway nsu04391
Organism: Neomonachus schauinslandi (Hawaiian monk seal) (Eukaryotes > Animals > Mammals > Carnivora)
Derived from the reference map by orthology, which does not show that the pathway is active here.
Class: Environmental Information Processing > Signal transduction

Hippo signaling is an evolutionarily conserved signaling pathway that controls organ size during development from flies to humans. The core of the drosophila pathway is a kinase cascade consisting of four proteins including Hippo, Salvador, Warts and Mats. Upon activation by stimuli such as high cell density in cell culture, the Hippo pathway kinase cascade phosphorylates and inhibits the transcriptional co-activator Yorkie, thereby promoting cell apoptosis and restricting organ size overgrowth. When the Hippo pathway is inactivated, Yorkie translocates into the nucleus to bind to transcriptional factors to promote cell growth and proliferation.

Interactions and regulation (reference wiring, genes placed by orthology)
  Key: -> activation, -| inhibition, => induced expression, =| repressed expression, --- binding, -+- dissociation, ..> indirect effect, -/- lost interaction, ... state change.
  FJX1 -| DCHS1/DCHS2
  DCHS1/DCHS2 --- FAT4
  CSNK1E -> FAT4 (phosphorylation)
  LIX1L -> FAT4
  LLGL2/LLGL1 -| PRKCI
  PRKCI -> RASSF2/RASSF4 (indirect effect)
  RASSF2/RASSF4 -| STK3
  STK3 -> LATS2/LATS1; MOB1A/MOB1B (phosphorylation)
  LATS2/LATS1 -| YAP1 (phosphorylation)
  ACTB/ACTG1 -| LATS2/LATS1 (indirect effect)
  RERE --- FAT4
  FJX1 -> FAT4
  TP63 -> STK3
  MAPK9/MAPK8/MAPK10 -| LATS2/LATS1 (indirect effect)
  NF2 --- WWC1
  NF2 -> SAV1
  WWC1 -> SAV1
  the complex of YAP1 + TEAD2 group (TEAD2, TEAD3, TEAD1, TEAD4) => CCNE2/CCNE1; MYC; WWC1; FJX1; CRB1/CRB2; WNT1
  CRB1/CRB2 --- CRB1/CRB2
  LIMD1/AJUBA/WTIP -| SAV1; LATS2/LATS1
  LLGL2/LLGL1 -| YAP1 (indirect effect)
  the complex of TSHZ2/TSHZ1/TSHZ3 + YAP1 => MYC

Genes
  WNT1 (110593633): proto-oncogene Wnt-1 [K03209]
  PPP2R1A (110572998): serine/threonine-protein phosphatase 2A 65 kDa regulatory subunit A alpha isoform isoform X1 [K03456]
  PPP2R1B (110586118): serine/threonine-protein phosphatase 2A 65 kDa regulatory subunit A beta isoform isoform X3 [K03456]
  PARD3 (110576796): partitioning defective 3 homolog isoform X1 [K04237]
  PPP2R2C (110569697): protein phosphatase 2, regulatory subunit B, gamma [K04354]
  PPP2R2A (110588530): serine/threonine-protein phosphatase 2A 55 kDa regulatory subunit B alpha isoform isoform X2 [K04354]
  PPP2R2B (110591291): serine/threonine-protein phosphatase 2A 55 kDa regulatory subunit B beta isoform isoform X2 [K04354]
  PPP2R2D (110592690): serine/threonine-protein phosphatase 2A 55 kDa regulatory subunit B delta isoform [K04354]
  MYC (110578930): myc proto-oncogene protein [K04377]
  PPP2CB (110584068): serine/threonine-protein phosphatase 2A catalytic subunit beta isoform [K04382; EC 3.1.3.16]
  PPP2CA (110591313): serine/threonine-protein phosphatase 2A catalytic subunit alpha isoform isoform X1 [K04382; EC 3.1.3.16]
  STK3 (110579145): serine/threonine-protein kinase 3 [K04412]
  MAPK9 (110580283): LOW QUALITY PROTEIN: mitogen-activated protein kinase 9 [K04440; EC 2.7.11.24]
  MAPK8 (110589690): mitogen-activated protein kinase 8 isoform X1 [K04440; EC 2.7.11.24]
  MAPK10 (110591392): mitogen-activated protein kinase 10 isoform X1 [K04440; EC 2.7.11.24]
  SMAD1 (110571265): mothers against decapentaplegic homolog 1 isoform X1 [K04676]
  RERE (110575112): arginine-glutamic acid dipeptide repeats protein [K05628]
  ACTB (110572001): actin, cytoplasmic 1 [K05692]
  ACTG1 (110572558): actin, cytoplasmic 2 [K05692]
  PRKCI (110591654): protein kinase C iota type [K06069; EC 2.7.11.13]
  PALS1 (110571602): protein PALS1 [K06091]
  PARD6B (110576714): partitioning defective 6 homolog beta [K06093]
  PARD6G (110576914): partitioning defective 6 homolog gamma [K06093]
  PARD6A (110592594): partitioning defective 6 homolog alpha isoform X1 [K06093]
  LLGL2 (110572600): lethal(2) giant larvae protein [K06094]
  LLGL1 (110584459): lethal(2) giant larvae protein [K06094]
  MPDZ (110573795): multiple PDZ domain protein [K06095]
  CCNE2 (110579138): LOW QUALITY PROTEIN: G1/S-specific cyclin-E2 [K06626]
  CCNE1 (110590303): G1/S-specific cyclin-E1 isoform X1 [K06626]
  YWHAE (110592805): 14-3-3 protein epsilon [K06630]
  MOB1A (110588879): MOB kinase activator 1 [K06685]
  MOB1B (110591447): MOB kinase activator 1 [K06685]
  LATS2 (110570240): serine/threonine-protein kinase LATS2 [K08791; EC 2.7.11.1]
  LATS1 (110583028): serine/threonine-protein kinase LATS1 [K08791; EC 2.7.11.1]
  CSNK1E (110577932): casein kinase I isoform X2 [K08960; EC 2.7.11.1]
  TSHZ2 (110569920): teashirt [K09236]
  TSHZ1 (110577034): teashirt [K09236]
  TSHZ3 (110590296): teashirt [K09236]
  TEAD2 (110572864): transcriptional enhancer factor [K09448]
  TEAD3 (110575669): transcriptional enhancer factor [K09448]
  TEAD1 (110576242): transcriptional enhancer factor [K09448]
  TEAD4 (110581085): transcriptional enhancer factor [K09448]
  RASSF2 (110579355): Ras association domain-containing protein 2/4 [K09851]
  RASSF4 (110589686): Ras association domain-containing protein 2/4 [K09851]
  TP63 (110582502): tumor protein p63 [K10149]
  DLG1 (110582548): disks large homolog 1 isoform X1 [K12076]
  SCRIB (110579197): protein scribble homolog [K16175]
  YWHAZ (110579154): 14-3-3 protein zeta/delta [K16197]
  YWHAB (110579297): 14-3-3 protein beta/alpha [K16197]
  110583204: 14-3-3 protein zeta/delta-like [K16197]
  110585121: 14-3-3 protein beta/alpha-like [K16197]
  YWHAQ (110587533): 14-3-3 protein theta [K16197]
  DCHS1 (110576527): protocadherin-16/23 [K16507]
  DCHS2 (110588388): protocadherin-16/23 [K16507]
  FAT4 (110573022): protocadherin Fat 4 [K16669]
  LIX1L (110578559): LIX1-like protein [K16673]
  FJX1 (110575728): four-jointed box protein 1 [K16674]
  ZDHHC18 (110575398): palmitoyltransferase ZDHHC14/18 [K16675; EC 2.3.1.225]
  ZDHHC14 (110583241): palmitoyltransferase ZDHHC14/18 [K16675; EC 2.3.1.225]
  LPP (110582716): lipoma-prefererred partner [K16676]
  CRB1 (110573876): protein crumbs [K16681]
  CRB2 (110581663): protein crumbs [K16681]
  LIMD1 (110574380): LIM domain-containing protein 1 [K16682]
  AJUBA (110585221): LIM domain-containing protein ajuba isoform X1 [K16682]
  WTIP (110590230): Wilms tumor protein 1-interacting protein [K16682]
  NF2 (110592570): merlin isoform X1 [K16684]
  WWC1 (110590397): protein KIBRA [K16685]
  SAV1 (110590525): scaffold protein salvador [K16686]
  YAP1 (110586383): transcriptional coactivator YAP1 [K16687]
  DLG5 (110589534): discs large protein 5 [K24050]
